EMBL GEMs Prevotella fusca JCM 17724 W1435: Nitrogen metabolism
Organism: Prevotella fusca JCM 17724 W1435
3 reactions and 2 genes.
The model file names no subsystems; reactions are grouped by the subsystem or pathway that their identifiers have in BiGG, VMH, KEGG or MetaCyc, so a group may be only a fragment of its pathway.

1. Agmatine deaminase (AGMDA), EC 3.5.3.12
   Agmatine + H2O → H+ + Ammonium + N-Carbamoylputrescine  (cytosol)
   Genes: WP_025077915.1

2. N-carbamoylputrescine amidohydrolase (CBPAH)
   2 H+ + 2 H2O + N-Carbamoylputrescine → Bicarbonate + Ammonium + Putrescine  (cytosol)
   Genes: WP_025077916.1

3. Nitrite Reductase (Menaquinole-8, periplasm) (NTRIR4pp)
   3 Menaquinol 8 [cytosol] + 2 H+ [periplasm] + Nitrite [periplasm] → 3 Menaquinone 8 [cytosol] + 2 H2O [periplasm] + Ammonium [periplasm]